Organism: Paraburkholderia silviterrae. Proteins placed by automatic annotation (unreviewed entries).

Sub-pathway: (S)-tetrahydrodipicolinate from L-aspartate
Step 1 of 4: aspartate kinase (EC 2.7.2.4). Genes: EYW47_12820 (A0A4V2ZZ39)
  L-aspartate + ATP = 4-phospho-L-aspartate + ADP [RHEA:23776]
Step 2 of 4: aspartate-semialdehyde dehydrogenase (EC 1.2.1.11). Genes: asd (EYW47_02750, A0A4R5MHA9)
  L-aspartate 4-semialdehyde + phosphate + NADP(+) = 4-phospho-L-aspartate + NADPH + H(+) [RHEA:24284]
Step 3 of 4: 4-hydroxy-tetrahydrodipicolinate synthase (EC 4.3.3.7). Genes: dapA (EYW47_37000, A0A4R5LZG8), dapA (EYW47_13035, A0A4R5MAB7), dapA (EYW47_14525, A0A4R5MAK1)
  L-aspartate 4-semialdehyde + pyruvate = (2S,4S)-4-hydroxy-2,3,4,5-tetrahydrodipicolinate + H2O + H(+) [RHEA:34171]
Step 4 of 4: 4-hydroxy-tetrahydrodipicolinate reductase (EC 1.17.1.8). Genes: dapB (EYW47_18095, A0A4R5M7Y3)
  (S)-2,3,4,5-tetrahydrodipicolinate + NADP(+) + H2O = (2S,4S)-4-hydroxy-2,3,4,5-tetrahydrodipicolinate + NADPH + H(+) [RHEA:35331]
  (S)-2,3,4,5-tetrahydrodipicolinate + NAD(+) + H2O = (2S,4S)-4-hydroxy-2,3,4,5-tetrahydrodipicolinate + NADH + H(+) [RHEA:35323]

Sub-pathway: LL-2,6-diaminopimelate from (S)-tetrahydrodipicolinate (succinylase route)
Step 1 of 3: 2,3,4,5-tetrahydropyridine-2,6-dicarboxylate N-succinyltransferase (EC 2.3.1.117). Genes: dapD (EYW47_12600, A0A4R5MA93)
  (S)-2,3,4,5-tetrahydrodipicolinate + succinyl-CoA + H2O = (S)-2-succinylamino-6-oxoheptanedioate + CoA [RHEA:17325]
Step 3 of 3: succinyl-diaminopimelate desuccinylase (EC 3.5.1.18). Genes: dapE (EYW47_12610, A0A4R5MA49)
  N-succinyl-(2S,6S)-2,6-diaminopimelate + H2O = (2S,6S)-2,6-diaminopimelate + succinate [RHEA:22608]

Sub-pathway: DL-2,6-diaminopimelate from LL-2,6-diaminopimelate
Step 1 of 1: diaminopimelate epimerase (EC 5.1.1.7). Genes: dapF (EYW47_11415, A0A4R5MC08)
  (2S,6S)-2,6-diaminopimelate = meso-2,6-diaminopimelate [RHEA:15393]

Sub-pathway: L-lysine from DL-2,6-diaminopimelate
Step 1 of 1: diaminopimelate decarboxylase (EC 4.1.1.20). Genes: lysA (EYW47_30230, A0A4R5M276)
  meso-2,6-diaminopimelate + H(+) = L-lysine + CO2 [RHEA:15101]

Pathway: L-lysine biosynthesis via DAP pathway (amino-acid biosynthesis) in Paraburkholderia silviterrae.
